Pathway: Purine metabolism - Candidatus Brocadia pituitae
KEGG pathway bpit00230
Organism: Candidatus Brocadia pituitae (Prokaryotes > Bacteria > Planctomycetota > Brocadia)
Projected from a reference pathway through KEGG orthologs, so not all of it need apply to this organism.
Class: Metabolism > Nucleotide metabolism

Guanine ribonucleotide biosynthesis, IMP => GDP,GTP (module M00050, complete in this genome)
Step 1: IMP => Xanthosine 5'-phosphate. IMP + NAD+ + H2O <=> Xanthosine 5'-phosphate + NADH + H+ (R01130, EC 1.1.1.205). Catalysed by IMP dehydrogenase: BPIT_12340.
Step 2: Xanthosine 5'-phosphate => GMP. ATP + Xanthosine 5'-phosphate + Ammonia <=> AMP + Diphosphate + GMP (R01230, EC 6.3.5.2). Catalysed by GMP synthase (glutamine-hydrolysing): BPIT_06150. Alternatively: ATP + Xanthosine 5'-phosphate + L-Glutamine + H2O <=> AMP + Diphosphate + GMP + L-Glutamate (R01231, EC 6.3.5.2). Catalysed by GMP synthase (glutamine-hydrolysing): BPIT_06150.
Step 3: GMP <=> GDP. ATP + GMP <=> ADP + GDP (R00332, EC 2.7.4.8). Catalysed by guanylate kinase: BPIT_23090.
Step 4: GDP <=> GTP. ATP + GDP <=> ADP + GTP (R00330, EC 2.7.4.6). Catalysed by nucleoside-diphosphate kinase: BPIT_30000.

Adenine ribonucleotide biosynthesis, IMP => ADP,ATP (module M00049, complete in this genome)
Step 1: IMP => N6-(1,2-Dicarboxyethyl)-AMP. GTP + IMP + L-Aspartate <=> GDP + Orthophosphate + N6-(1,2-Dicarboxyethyl)-AMP (R01135, EC 6.3.4.4). Catalysed by adenylosuccinate synthase: BPIT_17160.
Step 2: N6-(1,2-Dicarboxyethyl)-AMP => AMP. N6-(1,2-Dicarboxyethyl)-AMP <=> Fumarate + AMP (R01083, EC 4.3.2.2). Catalysed by adenylosuccinate lyase: BPIT_28190.
Step 3: AMP <=> ADP. ATP + AMP <=> 2 ADP (R00127, EC 2.7.4.3). Catalysed by adenylate kinase: BPIT_24490.
Step 4: ADP <=> ATP. ATP + NDP <=> ADP + Nucleoside triphosphate (R00331, EC 2.7.4.6). Catalysed by nucleoside-diphosphate kinase: BPIT_30000.

De novo purine biosynthesis, PRPP + glutamine => IMP (module M00048, partly present)
Step 1: 5-Phospho-alpha-D-ribose 1-diphosphate + L-Glutamine => 5-Phosphoribosylamine. 5-Phosphoribosylamine + Diphosphate + L-Glutamate <=> L-Glutamine + 5-Phospho-alpha-D-ribose 1-diphosphate + H2O (R01072, EC 2.4.2.14). Catalysed by amidophosphoribosyltransferase: BPIT_11580.
Step 2: 5-Phosphoribosylamine => 5'-Phosphoribosylglycinamide. ATP + 5-Phosphoribosylamine + Glycine <=> ADP + Orthophosphate + 5'-Phosphoribosylglycinamide (R04144, EC 6.3.4.13). Catalysed by phosphoribosylamine---glycine ligase: BPIT_06130, BPIT_08920.
Step 3: 5'-Phosphoribosylglycinamide => 5'-Phosphoribosyl-N-formylglycinamide. 10-Formyltetrahydrofolate + 5'-Phosphoribosylglycinamide <=> Tetrahydrofolate + 5'-Phosphoribosyl-N-formylglycinamide (R04325, EC 2.1.2.2). Catalysed by phosphoribosylglycinamide formyltransferase 1: BPIT_12740.
Step 4: 5'-Phosphoribosyl-N-formylglycinamide => 2-(Formamido)-N1-(5'-phosphoribosyl)acetamidine. ATP + 5'-Phosphoribosyl-N-formylglycinamide + L-Glutamine + H2O <=> ADP + Orthophosphate + 2-(Formamido)-N1-(5'-phosphoribosyl)acetamidine + L-Glutamate (R04463, EC 6.3.5.3). Catalysed by phosphoribosylformylglycinamidine synthase subunit PurQ / glutaminase: BPIT_05590; phosphoribosylformylglycinamidine synthase subunit PurSL: BPIT_04690.
Step 5: 2-(Formamido)-N1-(5'-phosphoribosyl)acetamidine => Aminoimidazole ribotide. ATP + 2-(Formamido)-N1-(5'-phosphoribosyl)acetamidine <=> ADP + Orthophosphate + Aminoimidazole ribotide (R04208, EC 6.3.3.1). Catalysed by phosphoribosylformylglycinamidine cyclo-ligase: BPIT_17590.
Step 6: Aminoimidazole ribotide => 5-Carboxyamino-1-(5-phospho-D-ribosyl)imidazole. Reaction R07404. No gene is listed for this step.
Step 7: 5-Carboxyamino-1-(5-phospho-D-ribosyl)imidazole <=> 1-(5-Phospho-D-ribosyl)-5-amino-4-imidazolecarboxylate (R07405, EC 5.4.99.18). Catalysed by 5-(carboxyamino)imidazole ribonucleotide mutase: BPIT_03520.
Step 8: 1-(5-Phospho-D-ribosyl)-5-amino-4-imidazolecarboxylate <=> 1-(5'-Phosphoribosyl)-5-amino-4-(N-succinocarboxamide)-imidazole. ATP + 1-(5-Phospho-D-ribosyl)-5-amino-4-imidazolecarboxylate + L-Aspartate <=> ADP + Orthophosphate + 1-(5'-Phosphoribosyl)-5-amino-4-(N-succinocarboxamide)-imidazole (R04591, EC 6.3.2.6). Catalysed by phosphoribosylaminoimidazole-succinocarboxamide synthase: BPIT_24880.
Step 9: 1-(5'-Phosphoribosyl)-5-amino-4-(N-succinocarboxamide)-imidazole <=> 1-(5'-Phosphoribosyl)-5-amino-4-imidazolecarboxamide. 1-(5'-Phosphoribosyl)-5-amino-4-(N-succinocarboxamide)-imidazole <=> Fumarate + 1-(5'-Phosphoribosyl)-5-amino-4-imidazolecarboxamide (R04559, EC 4.3.2.2). Catalysed by adenylosuccinate lyase: BPIT_28190.
Step 10: 1-(5'-Phosphoribosyl)-5-amino-4-imidazolecarboxamide => 1-(5'-Phosphoribosyl)-5-formamido-4-imidazolecarboxamide. 10-Formyltetrahydrofolate + 1-(5'-Phosphoribosyl)-5-amino-4-imidazolecarboxamide <=> Tetrahydrofolate + 1-(5'-Phosphoribosyl)-5-formamido-4-imidazolecarboxamide (R04560, EC 2.1.2.3). Catalysed by phosphoribosylaminoimidazolecarboxamide formyltransferase / IMP cyclohydrolase: BPIT_05700.
Step 11: 1-(5'-Phosphoribosyl)-5-formamido-4-imidazolecarboxamide <=> IMP. IMP + H2O <=> 1-(5'-Phosphoribosyl)-5-formamido-4-imidazolecarboxamide (R01127, EC 3.5.4.10). Catalysed by phosphoribosylaminoimidazolecarboxamide formyltransferase / IMP cyclohydrolase: BPIT_05700.

Adenine ribonucleotide degradation, AMP => Urate (module M00958, partly present)
Step 1: AMP => IMP. Reaction R00181. No gene is listed for this step.
Step 2: IMP => Inosine. IMP + H2O <=> Inosine + Orthophosphate (R01126, EC 3.1.3.5). Catalysed by 5'/3'-nucleotidase: BPIT_17450.
Step 3: From the substrate of step 1: AMP => Adenosine. AMP + H2O <=> Adenosine + Orthophosphate (R00183, EC 3.1.3.5). Catalysed by 5'/3'-nucleotidase: BPIT_17450.
Step 4: Adenosine => Inosine. Adenosine + H2O <=> Inosine + Ammonia (R01560, EC 3.5.4.4). Catalysed by purine-nucleoside/S-methyl-5'-thioadenosine phosphorylase / adenosine deaminase: BPIT_10520.
Step 5: Inosine <=> Hypoxanthine. Inosine + Orthophosphate <=> Hypoxanthine + alpha-D-Ribose 1-phosphate (R01863, EC 2.4.2.1). Catalysed by purine-nucleoside/S-methyl-5'-thioadenosine phosphorylase / adenosine deaminase: BPIT_10520.
Step 6: Hypoxanthine => Xanthine. Reaction R01768 or R01769. No gene is listed for this step.
Step 7: Xanthine => Urate. Reaction R02103 or R02107. No gene is listed for this step.

Guanine ribonucleotide degradation, GMP => Urate (module M00959, partly present)
Step 1: GMP => Guanosine. GMP + H2O <=> Guanosine + Orthophosphate (R01227, EC 3.1.3.5). Catalysed by 5'/3'-nucleotidase: BPIT_17450.
Step 2: Guanosine <=> Guanine. Guanosine + Orthophosphate <=> Guanine + alpha-D-Ribose 1-phosphate (R02147, EC 2.4.2.1). Catalysed by purine-nucleoside/S-methyl-5'-thioadenosine phosphorylase / adenosine deaminase: BPIT_10520.
Step 3: Guanine => Xanthine. Reaction R01676. No gene is listed for this step.
Step 4: Xanthine => Urate. Reaction R02103 or R02107. No gene is listed for this step.

Further reactions
* D-Ribose 5-phosphate => 5-Phospho-alpha-D-ribose 1-diphosphate. ATP + D-Ribose 5-phosphate <=> AMP + 5-Phospho-alpha-D-ribose 1-diphosphate (R01049, EC 2.7.6.1). Catalysed by ribose-phosphate pyrophosphokinase: BPIT_00450.
* 1-(5'-Phosphoribosyl)-5-amino-4-imidazolecarboxamide <=> 5-Amino-4-imidazolecarboxyamide. 1-(5'-Phosphoribosyl)-5-amino-4-imidazolecarboxamide + Diphosphate <=> 5-Amino-4-imidazolecarboxyamide + 5-Phospho-alpha-D-ribose 1-diphosphate (R04378, EC 2.4.2.7). Catalysed by adenine phosphoribosyltransferase: BPIT_07930.
* Hypoxanthine => IMP. IMP + Diphosphate <=> Hypoxanthine + 5-Phospho-alpha-D-ribose 1-diphosphate (R01132, EC 2.4.2.8). Catalysed by hypoxanthine phosphoribosyltransferase: BPIT_21160.
* dAMP <=> dADP. ATP + dAMP <=> ADP + dADP (R01547, EC 2.7.4.3). Catalysed by adenylate kinase: BPIT_24490.
* dADP <=> dATP. ATP + dADP <=> ADP + dATP (R01137, EC 2.7.4.6). Catalysed by nucleoside-diphosphate kinase: BPIT_30000.
* dAMP <=> Deoxyadenosine. dAMP + H2O <=> Deoxyadenosine + Orthophosphate (R02088, EC 3.1.3.5). Catalysed by 5'/3'-nucleotidase: BPIT_17450.
* AMP <=> Adenine. AMP + Diphosphate <=> Adenine + 5-Phospho-alpha-D-ribose 1-diphosphate (R00190, EC 2.4.2.7). Catalysed by adenine phosphoribosyltransferase: BPIT_07930.
* Adenosine <=> AMP. ATP + Adenosine <=> ADP + AMP (R00185, EC 2.7.1.20). Catalysed by adenosine kinase: BPIT_23740.
* Adenosine <=> Adenine. Adenosine + Orthophosphate <=> Adenine + alpha-D-Ribose 1-phosphate (R01561, EC 2.4.2.1). Catalysed by purine-nucleoside/S-methyl-5'-thioadenosine phosphorylase / adenosine deaminase: BPIT_10520.
* Xanthine => Xanthosine 5'-phosphate. Xanthosine 5'-phosphate + Diphosphate <=> Xanthine + 5-Phospho-alpha-D-ribose 1-diphosphate (R02142, EC 2.4.2.8). Catalysed by hypoxanthine phosphoribosyltransferase: BPIT_21160.
* Xanthosine 5'-phosphate => Xanthosine. Xanthosine 5'-phosphate + H2O <=> Xanthosine + Orthophosphate (R02719, EC 3.1.3.5). Catalysed by 5'/3'-nucleotidase: BPIT_17450.
* Carbamoyl phosphate => HCO3- + Ammonia. ATP + Ammonia + HCO3- <=> ADP + Carbamoyl phosphate + H2O (R00150, EC 2.7.2.2). Catalysed by carbamate kinase: BPIT_06930.
* ADP => P1,P4-Bis(5'-adenosyl)tetraphosphate. ADP + ATP <=> Orthophosphate + P1,P4-Bis(5'-adenosyl)tetraphosphate (R00126, EC 2.7.7.53). Catalysed by ATP adenylyltransferase: BPIT_27380.
* ATP => AMP. ATP + H2O <=> AMP + Diphosphate (R00087, EC 3.6.1.9). Catalysed by nucleoside triphosphate diphosphatase: BPIT_18500.
* ATP => 3',5'-Cyclic AMP. ATP <=> 3',5'-Cyclic AMP + Diphosphate (R00089, EC 4.6.1.1). Catalysed by adenylate cyclase: BPIT_29230.
* ATP => dATP. dATP + Thioredoxin disulfide + H2O <=> ATP + Thioredoxin (R02014, EC 1.17.4.2). Catalysed by ribonucleoside-triphosphate reductase (thioredoxin): BPIT_35840.
* ATP => dATP. ATP + Formate <=> dATP + CO2 + H2O (R11634, EC 1.1.98.6). Catalysed by ribonucleoside-triphosphate reductase (formate): BPIT_01630.
* Guanine => GMP. GMP + Diphosphate <=> Guanine + 5-Phospho-alpha-D-ribose 1-diphosphate (R01229, EC 2.4.2.8). Catalysed by hypoxanthine phosphoribosyltransferase: BPIT_21160.
* dGDP <=> dGTP. ATP + dGDP <=> ADP + dGTP (R01857, EC 2.7.4.6). Catalysed by nucleoside-diphosphate kinase: BPIT_30000.
* dGTP => dGMP. dGTP + H2O <=> dGMP + Diphosphate (R01855, EC 3.6.1.-). Catalysed by XTP/dITP diphosphohydrolase: BPIT_22200.
* dGMP <=> Deoxyguanosine. dGMP + H2O <=> Deoxyguanosine + Orthophosphate (R01968, EC 3.1.3.5). Catalysed by 5'/3'-nucleotidase: BPIT_17450.
* dGMP <=> dGDP. ATP + dGMP <=> ADP + dGDP (R02090, EC 2.7.4.8). Catalysed by guanylate kinase: BPIT_23090.
* N6-Succino-2-amino-2'-deoxyadenylate => dZMP. N6-Succino-2-amino-2'-deoxyadenylate <=> dZMP + Fumarate (R12851, EC 4.3.2.2). Catalysed by adenylosuccinate lyase: BPIT_28190.
* dZMP => dZDP. dZMP + ATP <=> dZDP + ADP (R12852, EC 2.7.4.8). Catalysed by guanylate kinase: BPIT_23090.
* dZDP => dZTP. dZDP + ATP <=> dZTP + ADP (R12853, EC 2.7.4.6). Catalysed by nucleoside-diphosphate kinase: BPIT_30000.
* dGTP => Deoxyguanosine. dGTP + H2O <=> Deoxyguanosine + Triphosphate (R01856, EC 3.1.5.1). Catalysed by dGTPase: BPIT_27370.
* GTP => GMP. GTP + H2O <=> GMP + Diphosphate (R00426, EC 3.6.1.9). Catalysed by nucleoside triphosphate diphosphatase: BPIT_18500.
* GTP => 3',5'-Cyclic GMP. GTP <=> 3',5'-Cyclic GMP + Diphosphate (R00434, EC 4.6.1.1). Catalysed by adenylate cyclase: BPIT_29230.
* GTP => dGTP. dGTP + Thioredoxin disulfide + H2O <=> GTP + Thioredoxin (R02020, EC 1.17.4.2). Catalysed by ribonucleoside-triphosphate reductase (thioredoxin): BPIT_35840.
* GTP => dGTP. GTP + Formate <=> dGTP + CO2 + H2O (R11633, EC 1.1.98.6). Catalysed by ribonucleoside-triphosphate reductase (formate): BPIT_01630.
* IDP <=> ITP. ATP + IDP <=> ADP + ITP (R00722, EC 2.7.4.6). Catalysed by nucleoside-diphosphate kinase: BPIT_30000.
* ITP => IMP. ITP + H2O <=> IMP + Diphosphate (R00720, EC 3.6.1.66). Catalysed by XTP/dITP diphosphohydrolase: BPIT_22200; nucleoside triphosphate diphosphatase: BPIT_18500.
* ADP-ribose => D-Ribose 5-phosphate. ADP-ribose + H2O <=> AMP + D-Ribose 5-phosphate (R01054, EC 3.6.1.13, 3.6.1.-). Catalysed by ADP-ribose diphosphatase: BPIT_14370, BPIT_28330.
* XTP => Xanthosine 5'-phosphate. XTP + H2O <=> Xanthosine 5'-phosphate + Diphosphate (R02720, EC 3.6.1.66). Catalysed by XTP/dITP diphosphohydrolase: BPIT_22200.
* dIDP <=> dITP. ATP + dIDP <=> ADP + dITP (R03530, EC 2.7.4.6). Catalysed by nucleoside-diphosphate kinase: BPIT_30000.
* dITP => 2'-Deoxyinosine 5'-phosphate. dITP + H2O <=> 2'-Deoxyinosine 5'-phosphate + Diphosphate (R03531, EC 3.6.1.66). Catalysed by XTP/dITP diphosphohydrolase: BPIT_22200.
* 2',3'-Cyclic AMP => 3'-AMP. 2',3'-Cyclic AMP + H2O <=> 3'-AMP (R03537, EC 3.1.4.16). Catalysed by 2',3'-cyclic-nucleotide 2'-phosphodiesterase: BPIT_02590.
* 3'-AMP => Adenosine. 3'-AMP + H2O <=> Adenosine + Orthophosphate (R01562, EC 3.1.3.6). Catalysed by 5'/3'-nucleotidase: BPIT_17450.
* 2',3'-Cyclic GMP => Guanosine 3'-phosphate. 2',3'-Cyclic GMP + H2O <=> Guanosine 3'-phosphate (R05135, EC 3.1.4.16). Catalysed by 2',3'-cyclic-nucleotide 2'-phosphodiesterase: BPIT_02590.
* Guanosine 3'-phosphate => Guanosine. Guanosine 3'-phosphate + H2O <=> Guanosine + Orthophosphate (R02148, EC 3.1.3.6). Catalysed by 5'/3'-nucleotidase: BPIT_17450.
* Sulfate => Adenylyl sulfate. ATP + Sulfate <=> Diphosphate + Adenylyl sulfate (R00529, EC 2.7.7.4). Catalysed by sulfate adenylyltransferase: BPIT_06980.
* Adenylyl sulfate => 3'-Phosphoadenylyl sulfate. ATP + Adenylyl sulfate <=> ADP + 3'-Phosphoadenylyl sulfate (R00509, EC 2.7.1.25). Catalysed by adenylylsulfate kinase: BPIT_11560, BPIT_16210.
* Adenylyl sulfate => P1,P4-Bis(5'-adenosyl)tetraphosphate. Adenylyl sulfate + ATP <=> Sulfate + P1,P4-Bis(5'-adenosyl)tetraphosphate (R01618, EC 2.7.7.53). Catalysed by ATP adenylyltransferase: BPIT_27380.

Modules complete in this genome
* Adenine ribonucleotide biosynthesis, IMP => ADP,ATP (M00049)
* Guanine ribonucleotide biosynthesis, IMP => GDP,GTP (M00050)
* PRPP biosynthesis, ribose-5P => PRPP (M00005)
